TEF: predicted functional interactions
Reactome functional interaction network. Organism: Homo sapiens.

TEF has a predicted functional interaction (classifier score) with DBP (0.91), PHOX2A (0.89).